pAo_NRRL_3483 (panAsp-GEM): Cysteine metabolism
Organism: Aspergillus oryzae
10 reactions and 17 genes.

reaction | equation | compartment | EC | gene rule | PMID
r654: Homoserine O-acetyltransferase | acetyl-CoA + L-serine -> O-acetyl-L-serine + CoA | cytoplasm | 2.3.1.30 | cluster_2645 or cluster_442 | -
r659: Cysteine synthase | O-acetyl-L-serine + H2S -> acetate + L-cysteine | cytoplasm | 2.5.1.47 | cluster_2352 | -
r663: Cysteine dioxygenase | L-cysteine + oxygen -> 3-sulfino-L-alanine | cytoplasm | 1.13.11.20 | cluster_14196 or cluster_15813 or cluster_9634 | -
r666: Sulfhydryl oxidase | 2 L-cysteine + oxygen + 2 hydrogen -> L-cystine + 2 H2O | cytoplasm | 1.8.3.2 | cluster_5147 | -
r671: Cysteinyl-tRNA synthetase | ATP + L-cysteine + transfer RNA -> AMP + L-cysteinyl-tRNA(Cys) + diphosphate | cytoplasm | 3.1.1.16 | cluster_1801 | -
r657: Cysteine synthase | O-acetyl-L-serine + H2S -> acetate + L-cysteine | mitochondrion | 2.5.1.47 | cluster_11491 or cluster_9692 | -
r660: 3(2,5)-bisphosphate nucleotidase | adenosine 3',5'-bisphosphate + H2O -> AMP + phosphate | cytoplasm | 3.1.3.7 | cluster_408 or cluster_6990 or cluster_7053 | -
r667: sulfate adenylyltransferase (ADP) | ADP + sulfate <-> 5'-adenylyl sulfate + phosphate | cytoplasm | 2.7.7.5 | cluster_9999 | -
r668: ATP sulphurylase | ATP + sulfate -> 5'-adenylyl sulfate + diphosphate | cytoplasm | 2.7.7.4 | cluster_6526 | -
r669: L-serine dehydratase | L-serine -> NH3 + pyruvate | cytoplasm | 4.3.1.17 | cluster_2608 or cluster_9238 | -

Genes: cluster_2645, cluster_442, cluster_11491, cluster_9692, cluster_2352, cluster_408, cluster_6990, cluster_7053, cluster_14196, cluster_15813, cluster_9634, cluster_5147, cluster_9999, cluster_6526, cluster_2608, cluster_9238, cluster_1801